Purine salvage in Alloacidobacterium dinghuense 4Y35

Genome GCF_014274465.1 (Acidobacteriota); 3 of 5 orthologous groups present.

- XapA, Purine nucleoside phosphorylase (COG0005; EC 2.4.2.1): H7849_RS04810 (WP_186744600.1, 283 aa), H7849_RS14690 (WP_186740286.1, 288 aa)
  (1) a purine D-ribonucleoside + phosphate = a purine nucleobase + alpha-D-ribose 1-phosphate. (2) a purine 2'-deoxy-D-ribonucleoside + phosphate = a purine nucleobase + 2-deoxy-alpha-D-ribose 1-phosphate
- Apt, Adenine/guanine phosphoribosyltransferases (COG0503; EC 2.4.2.7): H7849_RS16355 (WP_186740744.1, 179 aa)
  AMP + diphosphate = 5-phospho-alpha-D-ribose 1-diphosphate + adenine
- HptA, Hypoxanthine-guanine phosphoribosyltransferase (COG0634; EC 2.4.2.8): H7849_RS09040 (WP_186745850.1, 182 aa)
  IMP + diphosphate = hypoxanthine + 5-phospho-alpha-D-ribose 1-diphosphate
Not found in this genome: DeoD (COG0813), Hpt1 (COG2236)
